One subsystem of AGORA2 Paeniclostridium sordellii W2948, a genome-scale metabolic model of Paeniclostridium sordellii W2948, version 2.01: 9 reactions and 8 genes.
Reactions are grouped by the subsystem they have in other AGORA2 strains.

1. 3,4-Dihydroxy-2-butanone-4-phosphate synthase, EC 4.1.99.12
   D-ribulose 5-phosphate(2-) => 3,4-dihydroxy-2-butanone 4-phosphate + Formate + proton  (cytoplasm)
   Genes: Paeniclostridium_sordellii_W2948__.RAST.CDS.650 and Paeniclostridium_sordellii_W2948__.RAST.CDS.650

2. riboflavin synthase, EC 2.5.1.9
   4-(1-D-Ribitylamino)-5-aminouracil + 3,4-dihydroxy-2-butanone 4-phosphate => 6,7-Dimethyl-8-(1-D-ribityl)lumazine + 2 Water + hydrogenphosphate  (cytoplasm)
   Genes: Paeniclostridium_sordellii_W2948__.RAST.CDS.649

3. riboflavin synthase, EC 2.5.1.9
   2 6,7-Dimethyl-8-(1-D-ribityl)lumazine => 4-(1-D-Ribitylamino)-5-aminouracil + Riboflavin  (cytoplasm)
   Genes: Paeniclostridium_sordellii_W2948__.RAST.CDS.651

4. Riboflavin Kinase, EC 2.7.1.26
   ATP + Riboflavin => ADP + FMN + proton  (cytoplasm)
   Genes: Paeniclostridium_sordellii_W2948__.RAST.CDS.2032 and Paeniclostridium_sordellii_W2948__.RAST.CDS.2032

5. FMN Adenylyltransferase, EC 2.7.7.2
   ATP + FMN + proton => Flavin adenine dinucleotide oxidized + Diphosphate  (cytoplasm)
   Genes: Paeniclostridium_sordellii_W2948__.RAST.CDS.2032 and Paeniclostridium_sordellii_W2948__.RAST.CDS.2032

6. GTP cyclohydrolase II, EC 3.5.4.25
   GTP + 3 Water => 2,5-Diamino-6-hydroxy-4-(5-phosphoribosylamino)-pyrimidine + Formate + 2 proton + Diphosphate  (cytoplasm)
   Genes: Paeniclostridium_sordellii_W2948__.RAST.CDS.650

7. diaminohydroxyphosphoribosylaminopyrimidine deaminase, EC 3.5.4.26
   2,5-Diamino-6-hydroxy-4-(5-phosphoribosylamino)-pyrimidine + Water + proton => 5-Amino-6-(5-phosphoribosylamino)uracil + Ammonium  (cytoplasm)
   Genes: Paeniclostridium_sordellii_W2948__.RAST.CDS.652 and Paeniclostridium_sordellii_W2948__.RAST.CDS.652

8. 5-amino-6-(5-phosphoribosylamino)uracil reductase, EC 1.1.1.193
   5-Amino-6-(5-phosphoribosylamino)uracil + proton + Nicotinamide adenine dinucleotide phosphate - reduced => 5-Amino-6-(5-phosphoribitylamino)uracil + Nicotinamide adenine dinucleotide phosphate  (cytoplasm)
   Genes: Paeniclostridium_sordellii_W2948__.RAST.CDS.652

9. GTP diphosphokinase, EC 2.7.6.5
   ATP + GTP => AMP + Guanosine 3-diphosphate 5-triphosphate + proton  (cytoplasm)
   Genes: Paeniclostridium_sordellii_W2948__.RAST.CDS.2895 or Paeniclostridium_sordellii_W2948__.RAST.CDS.3033 or Paeniclostridium_sordellii_W2948__.RAST.CDS.790

Genes: Paeniclostridium_sordellii_W2948__.RAST.CDS.652, Paeniclostridium_sordellii_W2948__.RAST.CDS.650, Paeniclostridium_sordellii_W2948__.RAST.CDS.2032, Paeniclostridium_sordellii_W2948__.RAST.CDS.2895, Paeniclostridium_sordellii_W2948__.RAST.CDS.3033, Paeniclostridium_sordellii_W2948__.RAST.CDS.790, Paeniclostridium_sordellii_W2948__.RAST.CDS.649, Paeniclostridium_sordellii_W2948__.RAST.CDS.651

Subsystem: Vitamin B2 metabolism